A KEGG organism pathway
Organism: Chondrocystis sp. NIES-4102 (Prokaryotes > Bacteria > Cyanobacteriota > Chondrocystis)
The steps and any description are KEGG's general ones. This genome's genes are matched to them by orthology.

[Reaction sequence 1]
1) Pyruvate + Thiamin diphosphate => 2-(alpha-Hydroxyethyl)thiamine diphosphate. Pyruvate + Thiamin diphosphate <=> 2-(alpha-Hydroxyethyl)thiamine diphosphate + CO2 (R00014, EC 1.2.4.1). Catalysed by pyruvate dehydrogenase E1 component subunit alpha: NIES4102_06180; pyruvate dehydrogenase E1 component subunit beta: acoB (NIES4102_32170).
2) 2-(alpha-Hydroxyethyl)thiamine diphosphate + Enzyme N6-(lipoyl)lysine <=> [Dihydrolipoyllysine-residue acetyltransferase] S-acetyldihydrolipoyllysine + Thiamin diphosphate (R03270, EC 1.2.4.1). Catalysed by pyruvate dehydrogenase E1 component subunit alpha: NIES4102_06180; pyruvate dehydrogenase E1 component subunit beta: acoB.
3) [Dihydrolipoyllysine-residue acetyltransferase] S-acetyldihydrolipoyllysine <=> Acetyl-CoA + Enzyme N6-(dihydrolipoyl)lysine. Acetyl-CoA + Enzyme N6-(dihydrolipoyl)lysine <=> CoA + [Dihydrolipoyllysine-residue acetyltransferase] S-acetyldihydrolipoyllysine (R02569, EC 2.3.1.12). Catalysed by pyruvate dehydrogenase E2 component (dihydrolipoyllysine-residue acetyltransferase): NIES4102_07110.
Alternative to steps 1-3: Pyruvate => Acetyl-CoA. Pyruvate + CoA + NAD+ <=> Acetyl-CoA + CO2 + NADH + H+ (R00209, EC 1.2.1.104). Catalysed by pyruvate dehydrogenase E1 component subunit alpha: NIES4102_06180; pyruvate dehydrogenase E1 component subunit beta: acoB; dihydrolipoyl dehydrogenase: NIES4102_29720; pyruvate dehydrogenase E2 component (dihydrolipoyllysine-residue acetyltransferase): NIES4102_07110.
4) Enzyme N6-(dihydrolipoyl)lysine <=> Enzyme N6-(lipoyl)lysine. Enzyme N6-(dihydrolipoyl)lysine + NAD+ <=> Enzyme N6-(lipoyl)lysine + NADH + H+ (R07618, EC 1.8.1.4). Catalysed by dihydrolipoyl dehydrogenase: NIES4102_29720.

[Further reactions]
Phosphoenolpyruvate => Oxaloacetate. Orthophosphate + Oxaloacetate <=> H2O + Phosphoenolpyruvate + CO2 (R00345, EC 4.1.1.31). Catalysed by phosphoenolpyruvate carboxylase: ppc (NIES4102_00440).
Acetyl phosphate <=> Acetate. ATP + Acetate <=> ADP + Acetyl phosphate (R00315, EC 2.7.2.1). Catalysed by acetate kinase: ackA1 (NIES4102_19800).
Pyruvate <=> Phosphoenolpyruvate. ATP + Pyruvate + H2O <=> AMP + Phosphoenolpyruvate + Orthophosphate (R00199, EC 2.7.9.2). Catalysed by pyruvate, water dikinase: NIES4102_19730, NIES4102_36400.
Phosphoenolpyruvate => Pyruvate. ATP + Pyruvate <=> ADP + Phosphoenolpyruvate (R00200, EC 2.7.1.40). Catalysed by pyruvate kinase: NIES4102_32530.
Acetyl phosphate => Acetate. Acetyl phosphate + H2O <=> Acetate + Orthophosphate (R00317, EC 3.6.1.7). Catalysed by acylphosphatase: NIES4102_25050.
Acetate <=> Acetyl adenylate. ATP + Acetate <=> Diphosphate + Acetyl adenylate (R00316, EC 6.2.1.1). Catalysed by acetyl-CoA synthetase: acsA (NIES4102_24190).
Acetyl adenylate <=> Acetyl-CoA. Acetyl adenylate + CoA <=> AMP + Acetyl-CoA (R00236, EC 6.2.1.1). Catalysed by acetyl-CoA synthetase: acsA.
(S)-Malate <=> Pyruvate. (S)-Malate + NAD+ <=> Pyruvate + CO2 + NADH + H+ (R00214, EC 1.1.1.38). Catalysed by malate dehydrogenase (oxaloacetate-decarboxylating): NIES4102_35750.
Acetyl-CoA => Malonyl-CoA. ATP + Acetyl-CoA + HCO3- <=> ADP + Orthophosphate + Malonyl-CoA (R00742, EC 6.4.1.2). Catalysed by acetyl-CoA carboxylase, biotin carboxylase subunit: accC (NIES4102_10010); acetyl-CoA carboxylase carboxyl transferase subunit alpha: accA (NIES4102_20110); acetyl-CoA carboxylase carboxyl transferase subunit beta: NIES4102_36310; acetyl-CoA carboxylase biotin carboxyl carrier protein: NIES4102_04970.
Acetyl-CoA => alpha-Isopropylmalate. alpha-Isopropylmalate + CoA <=> Acetyl-CoA + 3-Methyl-2-oxobutanoic acid + H2O (R01213, EC 2.3.3.13). Catalysed by 2-isopropylmalate synthase: NIES4102_06270, NIES4102_13010.
(R)-Lactate <=> Pyruvate. (R)-Lactate + NAD+ <=> Pyruvate + NADH + H+ (R00704, EC 1.1.1.28). Catalysed by D-lactate dehydrogenase: NIES4102_14670.
Phosphoenolpyruvate => Pyruvate. Nucleoside triphosphate + Pyruvate <=> NDP + Phosphoenolpyruvate (R02320, EC 2.7.1.40). Catalysed by pyruvate kinase: NIES4102_32530.
(S)-Malate <=> Oxaloacetate. (S)-Malate + FAD <=> Oxaloacetate + FADH2 (R01257, EC 1.1.5.4). Catalysed by malate dehydrogenase (quinone): NIES4102_22190.
Ethanol <=> Acetaldehyde. Ethanol + NAD+ <=> Acetaldehyde + NADH + H+ (R00754, EC 1.1.1.1). Catalysed by S-(hydroxymethyl)glutathione dehydrogenase / alcohol dehydrogenase: NIES4102_00640; alcohol dehydrogenase, propanol-preferring: NIES4102_43600.
(R)-S-Lactoylglutathione => (R)-Lactate. (R)-S-Lactoylglutathione + H2O <=> Glutathione + (R)-Lactate (R01736, EC 3.1.2.6). Catalysed by hydroxyacylglutathione hydrolase: NIES4102_37090.
(R)-S-Lactoylglutathione <=> Methylglyoxal. (R)-S-Lactoylglutathione <=> Glutathione + Methylglyoxal (R02530, EC 4.4.1.5). Catalysed by lactoylglutathione lyase: NIES4102_17270.

Name of this pathway: Pyruvate metabolism - Chondrocystis sp. NIES-4102
KEGG pathway chon00620
Class: Metabolism > Carbohydrate metabolism

[Modules complete in this genome]
Pyruvate oxidation, pyruvate => acetyl-CoA (M00307)
